Biotin biosynthesis in Campylobacter hominis ATCC BAA-381

Class: Cofactor biosynthesis. Proteins placed by automatic annotation (unreviewed entries).

Sub-pathway: biotin from 7,8-diaminononanoate
Step 1 of 2: dethiobiotin synthase (EC 6.3.3.3); adenosylmethionine--8-amino-7-oxononanoate transaminase (EC 2.6.1.62). Genes: bioD (CHAB381_0700, A7I190)
  (7R,8S)-7,8-diammoniononanoate + CO2 + ATP = (4R,5S)-dethiobiotin + ADP + phosphate + 3 H(+) [RHEA:15805]
  (8S)-8-amino-7-oxononanoate + S-adenosyl-L-methionine = S-adenosyl-4-methylsulfanyl-2-oxobutanoate + (7R,8S)-7,8-diammoniononanoate [RHEA:16861]
